A KEGG organism pathway
Organism: Flavobacterium nackdongense (Prokaryotes > Bacteria > Bacteroidota > Flavobacterium)
Genes are placed on KEGG's reference pathway by orthology. The organism may not use every step.

## Reactions
- L-Glutamate => L-Glutamyl 5-phosphate. ATP + L-Glutamate <=> ADP + L-Glutamyl 5-phosphate (R00239, EC 2.7.2.11). Catalysed by glutamate 5-kinase: proB (E1750_04260).
- L-Glutamyl 5-phosphate => L-Glutamate 5-semialdehyde. L-Glutamate 5-semialdehyde + Orthophosphate + NADP+ <=> L-Glutamyl 5-phosphate + NADPH + H+ (R03313, EC 1.2.1.41). Catalysed by glutamate-5-semialdehyde dehydrogenase: E1750_04255.

Name of this pathway: Carbapenem biosynthesis - Flavobacterium nackdongense
KEGG pathway fnk00332
Class: Metabolism > Biosynthesis of other secondary metabolites

Carbapenems are broad-spectrum beta-lactam antibiotics, which are often considered as the antibiotics of last resort. A naturally occurring carbapenem, thienamycin, was first discovered in Streptomyces cattleya. This diagram shows how a simple carbapenem, carbapenem-3-carboxylate, is synthesized from malonyl-CoA and pyrroline-5-carboxylate. For structurally complex carbapenems, such as thienamycin, olivanic acid, epi-thienamycin and carbapenems of the OA-6129 group, uncertainty remains about the mechanism and timing for the inversion of the C-5 carbapenam bridgehead, the desaturation of the C-2/C-3 bond and the attachment of the C-2 and C-6 side chains.
